Amino acid metabolism

Organism: Arabidopsis halleri
Source: Plant Reactome R-AHA-2744343; GO: amino acid metabolic process (GO:0006520)

Inferred computationally, by protein orthology, from the curated rice pathway; names of forms and residue numbers follow that pathway's proteins.

Parent pathway: Metabolism and regulation
Child pathways:
- Citrulline-nitric oxide cycle
- Methionine salvage pathway
- S-adenosyl-L-methionine cycle
- S-methylmethionine cycle
- Amino acid biosynthesis
- Amino acid catabolism

Members (sub-pathways included) (235): g00147, g00326, g00349, g00350, g00399, g00443, g00576, g00598, g00638, g00639, g00648, g00775, g00799, g00938, g01029, g01268, g01400, g01485, g01511, g01520, g01588, g01773, g01859, g02670, g02679, g02751, g02790, g02828, g02893, g02918, g02936, g02951, g03063, g03092, g03444, g03523, g03677, g03944, g04039, g04241, g04262, g04342, g04408, g04409, g04555, g04574, g04721, g04874, g04903, g05109, g05111, g05218, g05253, g05379, g05458, g05530, g05661, g05705, g06049, g06079, g06153, g06197, g06436, g06603, g06801, g06802, g06807, g06836, g06837, g06927, g07188, g07370, g07372, g07375, g07378, g07456, g07466, g07555, g07671, g07932, g08176, g08301, g08307, g09084, g09183, g09321, g09342, g09442, g09456, g09798, g09818, g09951, g09966, g10106, g10199, g10470, g10471, g10488, g10549, g10550, g10659, g10691, g10764, g10792, g11107, g11339, g11483, g11568, g11592, g11801, g12014, g12020, g12125, g12243, g12403, g12547, g12814, g12878, g13299, g13304, g13352, g13426, g13771, g14003, g14490, g14630, g14631, g14844, g15295, g15298, g15299, g15478, g15882, g16121, g16122, g16127, g16283, g16348, g16455, g16478, g16528, g16638, g17186, g17330, g17422, g17532, g17863, g18048, g18078, g18237, g18251, g18511, g19104, g19210, g19291, g19329, g19371, g19558, g19791, g20004, g20016, g20130, g20135, g20210, g20790, g20899, g20962, g20963, g20971, g21146, g21257, g21291, g21341, g21359, g21556, g21669, g21975, g22171, g22212, g22287, g22289, g22344, g22345, g22553, g22654, g22722, g22726, g22754, g22817, g23052, g23832, g24019, g24096, g24289, g24290, g24888, g25050, g25216, g25629, g25668, g25750, g25820, g25965, g25995, g26009, g26157, g26677, g26780, g27079, g27123, g27294, g27305, g27306, g27386, g27546, g27961, g28086, g28196, g28302, g28624, g28687, g28861, g29273, g29823, g29886, g29961, g30469, g30687, g30688, g30783, g31791, g31840, g31941, g32078, g32255